One subsystem of EMBL GEMs Acidovorax soli DSM 25157, a genome-scale metabolic model of Acidovorax soli DSM 25157: 10 reactions and 14 genes.
The model file names no subsystems; reactions are grouped by the subsystem or pathway that their identifiers have in BiGG, VMH, KEGG or MetaCyc, so a group may be only a fragment of its pathway.

reaction | equation | compartment | EC | gene rule | PMID
D-serine dehydrogenase | Nicotinamide adenine dinucleotide phosphate + D-Serine <=> 2-Aminomalonate semialdehyde + H+ + Nicotinamide adenine dinucleotide phosphate - reduced | cytosol | - | BLW02_RS19090 | -
L-serine dehydrogenase | Nicotinamide adenine dinucleotide phosphate + L-Serine <=> 2-Aminomalonate semialdehyde + H+ + Nicotinamide adenine dinucleotide phosphate - reduced | cytosol | 1.1.1.276 | BLW02_RS19090 | -
Glycerate kinase | ATP + (R)-Glycerate => D-Glycerate 2-phosphate + ADP + H+ | cytosol | 2.7.1.31 | WP_092696988.1 | -
Phosphoglycerate dehydrogenase | 3-Phospho-D-glycerate + Nicotinamide adenine dinucleotide => 3-Phosphohydroxypyruvate + H+ + Nicotinamide adenine dinucleotide - reduced | cytosol | 1.1.1.95 | BLW02_RS11005 or BLW02_RS11720 or serA | -
Phosphoserine transaminase | 3-Phosphohydroxypyruvate + L-Glutamate => 2-Oxoglutarate + O-Phospho-L-serine | cytosol | 2.6.1.52 | serC | -
Phosphoserine phosphatase (L-serine) | H2O + O-Phospho-L-serine => Phosphate + L-Serine | cytosol | 3.1.3.3 | serB or BLW02_RS11105 | -
Glycine hydroxymethyltransferase, reversible | L-Serine + 5,6,7,8-Tetrahydrofolate <=> Glycine + H2O + 5,10-Methylenetetrahydrofolate | cytosol | 2.1.2.1 | glyA | -
Glycine C-acetyltransferase | Acetyl-CoA + Glycine <=> L-2-Amino-3-oxobutanoate + Coenzyme A | cytosol | 2.3.1.37 | - | -
L-serine deaminase | L-Serine => Ammonium + Pyruvate | cytosol | 4.3.1.19 | BLW02_RS05275 or ilvA or BLW02_RS07415 or BLW02_RS12850 | -
D-serine deaminase | D-Serine => Ammonium + Pyruvate | cytosol | 4.3.1.18 | BLW02_RS18735 | -

Genes: BLW02_RS19090, glyA, WP_092696988.1, BLW02_RS11005, BLW02_RS11720, serA, serC, serB, BLW02_RS11105, BLW02_RS18735, BLW02_RS05275, ilvA, BLW02_RS07415, BLW02_RS12850

Subsystem: Glycine and Serine Metabolism